Pyridoxal 5'-phosphate salvage in Marivivens niveibacter

Class: Cofactor metabolism. Proteins placed by automatic annotation (unreviewed entries).

Sub-pathway: pyridoxal 5'-phosphate from pyridoxine 5'-phosphate
Step 1 of 1: pyridoxal 5'-phosphate synthase (EC 1.4.3.5). Genes: pdxH (BVC71_11665, A0A251WWE4)
  pyridoxine 5'-phosphate + O2 = pyridoxal 5'-phosphate + H2O2 [RHEA:15149]
  pyridoxamine 5'-phosphate + O2 + H2O = pyridoxal 5'-phosphate + H2O2 + NH4(+) [RHEA:15817]
